Coenzyme F0 biosynthesis in Micromonospora arida

Class: Cofactor biosynthesis. Proteins placed by automatic annotation (unreviewed entries).

Member: 5-amino-6-(D-ribitylamino)uracil--L-tyrosine 4-hydroxyphenyl transferase (EC 2.5.1.147); 7,8-didemethyl-8-hydroxy-5-deazariboflavin synthase (EC 4.3.1.32). Genes: fbiC (DLJ58_01260, A0A3N9XMX3)
  5-amino-6-(D-ribitylamino)uracil + L-tyrosine + S-adenosyl-L-methionine = 5-amino-5-(4-hydroxybenzyl)-6-(D-ribitylimino)-5,6-dihydrouracil + 2-iminoacetate + 5'-deoxyadenosine + L-methionine + H(+) [RHEA:55200]
  5-amino-5-(4-hydroxybenzyl)-6-(D-ribitylimino)-5,6-dihydrouracil + S-adenosyl-L-methionine = 7,8-didemethyl-8-hydroxy-5-deazariboflavin + 5'-deoxyadenosine + L-methionine + NH4(+) + H(+) [RHEA:55204]
